Lipoprotein biosynthesis (signal peptide cleavage) in Marinomonas fungiae

Class: Protein modification. Proteins placed by automatic annotation (unreviewed entries).

Other members. Genes: lspA (Ga0061065_104345, A0A0K6ILE0), lspA (Ga0061065_12138, A0A0K6IUE3)
